Organism: Atrichornis clamosus. Proteins placed by automatic annotation (unreviewed entries).

Sub-pathway: D-glucuronate from myo-inositol
Step 1 of 1: inositol oxygenase (EC 1.13.99.1). Genes: Miox (ATRCLA_R04379, A0A852P594)
  myo-inositol + O2 = D-glucuronate + H2O + H(+) [RHEA:23696]

Pathway: myo-inositol degradation into D-glucuronate (polyol metabolism) in Atrichornis clamosus.
